Organism: Paenilisteria rocourtiae. Proteins placed by automatic annotation (unreviewed entries).

Sub-pathway: UDP from UMP (UMPK route)
Step 1 of 1: UMP kinase (EC 2.7.4.22). Genes: pyrH (DFP96_103127, A0A4R6ZNF8)
  UMP + ATP = UDP + ADP [RHEA:24400]

Sub-pathway: CTP from UDP
Step 2 of 2: CTP synthase (glutamine hydrolyzing) (EC 6.3.4.2). Genes: pyrG (DFP96_1199, A0A4R6ZFC8)
  UTP + L-glutamine + ATP + H2O = CTP + L-glutamate + ADP + phosphate + 2 H(+) [RHEA:26426]
  UTP + NH4(+) + ATP = CTP + ADP + phosphate + 2 H(+) [RHEA:16597]
  L-glutamine + H2O = L-glutamate + NH4(+) [RHEA:15889]

Pathway: CTP biosynthesis via de novo pathway (pyrimidine metabolism) in Paenilisteria rocourtiae.
